Organism: Petunia axillaris
Source: MapMan bin assignment (PLAZA 5.0)

Component (1):
Peaxi162Scf00329g00317

Component (4):
Peaxi162Scf00071g00015, Peaxi162Scf00220g00015, Peaxi162Scf00263g00122, Peaxi162Scf01514g00026

MapMan bin: RNA biosynthesis > RNA polymerase II-dependent transcription > transcription elongation > SPT4-SPT5 transcription elongation complex
Identifier: 15.3.5.3
Parent bin: RNA biosynthesis > RNA polymerase II-dependent transcription > transcription elongation
Child terms with annotated genes: RNA biosynthesis > RNA polymerase II-dependent transcription > transcription elongation > SPT4-SPT5 transcription elongation complex > component SPT4 (1); RNA biosynthesis > RNA polymerase II-dependent transcription > transcription elongation > SPT4-SPT5 transcription elongation complex > component SPT5 (4)
